One subsystem of EMBL GEMs Methylobacterium nodulans ORS 2060, a genome-scale metabolic model of Methylobacterium nodulans ORS 2060: 140 reactions and 135 genes.
The model file names no subsystems; reactions are grouped by the subsystem or pathway that their identifiers have in BiGG, VMH, KEGG or MetaCyc, so a group may be only a fragment of its pathway.

1. 4-amino-4-deoxychorismate synthase, EC 2.6.1.85
   Chorismate + L-Glutamine -> 4-amino-4-deoxychorismate + L-Glutamate  (cytosol)
   Genes: (WP_012634342.1 and WP_012634343.1) or (WP_012634343.1 and WP_015932021.1)

2. 4-aminobenzoate synthase, EC 4.1.3.38
   4-amino-4-deoxychorismate -> 4-Aminobenzoate + H+ + Pyruvate  (cytosol)
   Genes: WP_012634341.1 or WP_015929411.1

3. Dihydropteroate synthase, EC 2.5.1.15
   4-Aminobenzoate + 6-hydroxymethyl-dihydropterin pyrophosphate -> Dihydropteroate + Diphosphate  (cytosol)
   Genes: WP_015932404.1

4. Dihydrofolate synthase, EC 6.3.2.17
   ATP + Dihydropteroate + L-Glutamate -> ADP + 7,8-Dihydrofolate + H+ + Phosphate  (cytosol)
   Genes: WP_015928307.1 or WP_015932404.1

5. Dihydrofolate reductase, EC 1.5.1.3
   7,8-Dihydrofolate + H+ + NADPH <-> NADP+ + 5,6,7,8-Tetrahydrofolate  (cytosol)
   Genes: WP_015927437.1

6. 1-deoxy-D-xylulose 5-phosphate synthase, EC 2.2.1.7
   Glyceraldehyde 3-phosphate + H+ + Pyruvate -> CO2 + 1-deoxy-D-xylulose 5-phosphate  (cytosol)
   Genes: WP_015933123.1 or WP_015933444.1

7. 1-deoxy-D-xylulose reductoisomerase, EC 1.1.1.267
   1-deoxy-D-xylulose 5-phosphate + H+ + NADPH -> 2-C-methyl-D-erythritol 4-phosphate + NADP+  (cytosol)
   Genes: WP_015928220.1

8. 2-C-methyl-D-erythritol 4-phosphate cytidylyltransferase, EC 2.7.7.60
   2-C-methyl-D-erythritol 4-phosphate + CTP + H+ -> 4-(cytidine 5'-diphospho)-2-C-methyl-D-erythritol + Diphosphate  (cytosol)
   Genes: WP_015932878.1

9. 4-(cytidine 5'-diphospho)-2-C-methyl-D-erythritol kinase, EC 2.7.1.148
   4-(cytidine 5'-diphospho)-2-C-methyl-D-erythritol + ATP -> 2-phospho-4-(cytidine 5'-diphospho)-2-C-methyl-D-erythritol + ADP + H+  (cytosol)
   Genes: WP_043749144.1

10. 2-C-methyl-D-erythritol 2,4-cyclodiphosphate synthase, EC 4.6.1.12
   2-phospho-4-(cytidine 5'-diphospho)-2-C-methyl-D-erythritol -> 2-C-methyl-D-erythritol 2,4-cyclodiphosphate + CMP  (cytosol)
   Genes: WP_015932878.1

11. 2C-methyl-D-erythritol 2,4 cyclodiphosphate dehydratase
   2-C-methyl-D-erythritol 2,4-cyclodiphosphate + NADH -> 1-hydroxy-2-methyl-2-(E)-butenyl 4-diphosphate + H2O + NAD+  (cytosol)
   Genes: WP_015928077.1 or WP_015931810.1

12. 1-hydroxy-2-methyl-2-(E)-butenyl 4-diphosphate reductase (dmpp), EC 1.17.1.2
   H+ + 1-hydroxy-2-methyl-2-(E)-butenyl 4-diphosphate + NADH -> Dimethylallyl diphosphate + H2O + NAD+  (cytosol)
   Genes: WP_015932951.1 or WP_015933560.1

13. Dimethylallyltranstransferase, EC 2.5.1.1
   Dimethylallyl diphosphate + Isopentenyl diphosphate -> Geranyl diphosphate + Diphosphate  (cytosol)
   Genes: WP_015930890.1 or WP_015933684.1

14. Geranyltranstransferase, EC 2.5.1.10
   Geranyl diphosphate + Isopentenyl diphosphate -> Farnesyl diphosphate + Diphosphate  (cytosol)
   Genes: WP_015930890.1 or WP_015933447.1 or WP_015933684.1

15. Heme O synthase, EC 2.5.1.-
   Farnesyl diphosphate + H2O + Protoheme -> Heme O + Diphosphate  (cytosol)
   Genes: WP_015927019.1

16. Octaprenyl pyrophosphate synthase, EC 2.5.1.90
   Farnesyl diphosphate + 5 Isopentenyl diphosphate -> All-trans-Octaprenyl diphosphate + 5 Diphosphate  (cytosol)
   Genes: WP_015930890.1

17. 1,4-dihydroxy-2-naphthoate octaprenyltransferase
   1,4-Dihydroxy-2-naphthoate + All-trans-Octaprenyl diphosphate -> 2-Demethylmenaquinone 8 + CO2 + H+ + Diphosphate  (cytosol)

18. S-adenosylmethione:2-demethylmenaquinone methyltransferase
   2-Demethylmenaquinone 8 + S-Adenosyl-L-methionine -> S-Adenosyl-L-homocysteine + H+ + Menaquinone 8  (cytosol)
   Genes: WP_015934234.1 or WP_050783458.1

19. L-aspartate oxidase
   L-Aspartate + Menaquinone 8 -> H+ + Iminoaspartate + Menaquinol 8  (cytosol)
   Genes: WP_015929360.1

20. Quinolinate synthase, EC 2.5.1.72
   Dihydroxyacetone phosphate + Iminoaspartate -> 2 H2O + Phosphate + Quinolinate  (cytosol)
   Genes: WP_015926927.1

21. Nicotinate-nucleotide diphosphorylase (carboxylating), EC 2.4.2.19
   2 H+ + 5-Phospho-alpha-D-ribose 1-diphosphate + Quinolinate -> CO2 + Nicotinate D-ribonucleotide + Diphosphate  (cytosol)
   Genes: WP_015926929.1

22. Hydroxybenzoate octaprenyltransferase, EC 2.5.1.39
   4-Hydroxybenzoate + All-trans-Octaprenyl diphosphate -> 3-Octaprenyl-4-hydroxybenzoate + Diphosphate  (cytosol)
   Genes: WP_015927117.1

23. Octaprenyl-hydroxybenzoate decarboxylase, EC 4.1.1.98
   3-Octaprenyl-4-hydroxybenzoate + H+ -> 2-Octaprenylphenol + CO2  (cytosol)
   Genes: WP_015929889.1 or WP_015931285.1 or (WP_015929889.1 and WP_015931285.1)

24. 2-Octaprenylphenol hydroxylase
   2-Octaprenylphenol + 0.5 O2 -> 2-Octaprenyl-6-hydroxyphenol  (cytosol)
   Genes: WP_015933359.1

25. Undecaprenyl diphosphate synthase, EC 2.5.1, 2.5.1.31, 2.5.1.
   Farnesyl diphosphate + 8 Isopentenyl diphosphate -> 8 Diphosphate + Undecaprenyl diphosphate  (cytosol)
   Genes: WP_015928223.1 or WP_015928315.1

26. 1-hydroxy-2-methyl-2-(E)-butenyl 4-diphosphate reductase (ipdp), EC 1.17.1.2
   H+ + 1-hydroxy-2-methyl-2-(E)-butenyl 4-diphosphate + NADH -> H2O + Isopentenyl diphosphate + NAD+  (cytosol)
   Genes: WP_015932951.1 or WP_015933560.1

27. Pyridoxine 5'-phosphate synthase
   1-deoxy-D-xylulose 5-phosphate + NAD+ + O-Phospho-4-hydroxy-L-threonine -> CO2 + H+ + 2 H2O + NADH + Pyridoxine 5'-phosphate + Phosphate  (cytosol)
   Genes: WP_015934257.1

28. Pyridoxine 5'-phosphate oxidase, EC 1.4.3.5
   O2 + Pyridoxine 5'-phosphate -> Hydrogen peroxide + Pyridoxal 5'-phosphate  (cytosol)
   Genes: WP_083786327.1

29. D-alanine transaminase
   D-Alanine + Pyridoxal 5'-phosphate -> Pyridoxamine 5'-phosphate + Pyruvate  (cytosol)
   Genes: WP_015929983.1

30. Hypothetical enyme, EC 3.1.3.74
   H2O + Pyridoxamine 5'-phosphate -> Phosphate + Pyridoxamine  (cytosol)

31. Pyridoxamine kinase, EC 2.7.1.35
   ATP + Pyridoxamine -> ADP + H+ + Pyridoxamine 5'-phosphate  (cytosol)
   Genes: WP_015927764.1

32. Pyridoxamine 5'-phosphate oxidase, EC 1.4.3.5
   H2O + O2 + Pyridoxamine 5'-phosphate -> Hydrogen peroxide + Ammonium + Pyridoxal 5'-phosphate  (cytosol)
   Genes: WP_083786327.1

33. Alanine transaminase
   L-Alanine + Pyridoxal 5'-phosphate -> Pyridoxamine 5'-phosphate + Pyruvate  (cytosol)
   Genes: WP_015929983.1

34. Pyridoxal 5-phosphate phosphatase, EC 3.1.3.74
   H2O + Pyridoxal 5'-phosphate -> Phosphate + Pyridoxal  (cytosol)
   Genes: WP_015927764.1 or WP_015933436.1

35. Pyridoxal kinase, EC 2.7.1.35
   ATP + Pyridoxal -> ADP + H+ + Pyridoxal 5'-phosphate  (cytosol)
   Genes: WP_015927764.1

36. Pyridoxine 5-phosphate phosphatase, EC 3.1.3.74
   H2O + Pyridoxine 5'-phosphate -> Phosphate + Pyridoxine  (cytosol)
   Genes: WP_015927764.1 or WP_015933436.1

37. Pyridoxine kinase, EC 2.7.1.35
   ATP + Pyridoxine -> ADP + H+ + Pyridoxine 5'-phosphate  (cytosol)
   Genes: WP_015927764.1

38. Thiazole phosphate synthesis
   ATP + L-Cysteine + 1-deoxy-D-xylulose 5-phosphate + L-Tyrosine -> 4-Methyl-5-(2-phosphoethyl)-thiazole + L-Alanine + AMP + CO2 + H+ + H2O + Diphosphate + 4-Hydroxy-benzyl alcohol  (cytosol)
   Genes: WP_015933807.1 or WP_015933831.1

39. Thiamine-phosphate diphosphorylase, EC 2.5.1.3
   2-Methyl-4-amino-5-hydroxymethylpyrimidine diphosphate + 4-Methyl-5-(2-phosphoethyl)-thiazole + H+ -> Diphosphate + Thiamin monophosphate  (cytosol)
   Genes: WP_043749290.1

40. Thiamine-phosphate kinase, EC 2.7.4.16
   ATP + Thiamin monophosphate -> ADP + Thiamine diphosphate  (cytosol)
   Genes: WP_015933831.1

41. Thiazole phosphate synthesis
   ATP + Dehydroglycine + 1-deoxy-D-xylulose 5-phosphate + H+ + IscS with bound sulfur + NADPH -> 4-Methyl-5-(2-phosphoethyl)-thiazole + AMP + CO2 + 2 H2O + IscS sulfur acceptor protein + NADP+ + Diphosphate  (cytosol)
   Genes: WP_015931243.1 and WP_015932275.1 and WP_015933806.1 and WP_015933808.1

42. ISC Cysteine desulfuration
   L-Cysteine + IscS sulfur acceptor protein -> L-Alanine + IscS with bound sulfur  (cytosol)
   Genes: WP_015932275.1

43. MoaD sulfuration (nadh, assumed)
   IscS with bound sulfur + MoaD Protein with bound AMP + NADH -> AMP + IscS sulfur acceptor protein + MoaD Protein with thiocarboxylate + NAD+  (cytosol)

44. Molybdopterin synthase
   Cyclic pyranopterin monophosphate + Cu2+ + 2 MoaD Protein with thiocarboxylate -> 5 H+ + 2 MoaD Protein with carboxylate + Molybdopterin  (cytosol)
   Genes: WP_015927477.1 and WP_015930278.1

45. Molybdopterin synthase sulfurylase
   ATP + H+ + MoaD Protein with carboxylate -> MoaD Protein with bound AMP + Diphosphate  (cytosol)

46. Molybdopterin adenylyltransferase, EC 2.7.7.75
   ATP + H+ + Molybdopterin -> Adenylated molybdopterin + Diphosphate  (cytosol)
   Genes: WP_015928793.1 or WP_015932491.1

47. Bis-molybdenum cofactor synthase
   Molybdenum cofactor + Adenylated molybdopterin -> AMP + Bis-molybdenum cofactor + Cu2+  (cytosol)
   Genes: WP_015931691.1 or WP_015932025.1

48. Bis-molybdopterin guanine dinucleotide synthase (single GDP)
   Bis-molybdenum cofactor + GTP + H+ -> Bis-molybdopterin mono-guanine dinucleotide + Diphosphate  (cytosol)
   Genes: WP_015933603.1 or (WP_015931692.1 and WP_015933603.1)

49. Bis-molybdopterin guanine dinucleotide synthase
   Bis-molybdopterin mono-guanine dinucleotide + GTP + H+ -> Bis-molybdopterin guanine dinucleotide + Diphosphate  (cytosol)
   Genes: WP_015933603.1 or (WP_015931692.1 and WP_015933603.1)

50. Molybdenum cofactor synthase
   2 H+ + Molybdate + Adenylated molybdopterin -> AMP + Cu2+ + H2O + Molybdenum cofactor  (cytosol)
   Genes: WP_015931691.1 or WP_015932025.1

51. Gamma-glutamylcysteine synthetase, EC 6.3.2.2
   ATP + L-Cysteine + L-Glutamate -> ADP + Gamma-L-Glutamyl-L-cysteine + H+ + Phosphate  (cytosol)

52. Glutathione synthetase, EC 6.3.2.3
   ATP + Gamma-L-Glutamyl-L-cysteine + Glycine -> ADP + Reduced glutathione + H+ + Phosphate  (cytosol)
   Genes: WP_015927459.1

53. Glutathione oxidoreductase, EC 1.8.1.7
   Oxidized glutathione + H+ + NADPH <-> 2 Reduced glutathione + NADP+  (cytosol)
   Genes: WP_015931168.1

54. Glutamyl-tRNA synthetase, EC 6.1.1.24
   ATP + L-Glutamate + TRNA (Glu) -> AMP + L-Glutamyl-tRNA(Glu) + Diphosphate  (cytosol)
   Genes: WP_015928211.1 or WP_015931106.1

55. Glutamyl-tRNA reductase, EC 1.2.1.70
   L-Glutamyl-tRNA(Glu) + H+ + NADPH -> L-Glutamate 1-semialdehyde + NADP+ + TRNA (Glu)  (cytosol)
   Genes: WP_015931499.1

56. Glutamate-1-semialdehyde aminotransferase, EC 5.4.3.8
   L-Glutamate 1-semialdehyde <-> 5-Amino-4-oxopentanoate  (cytosol)
   Genes: WP_015931299.1

57. Porphobilinogen synthase, EC 4.2.1.24
   2 5-Amino-4-oxopentanoate -> H+ + 2 H2O + Porphobilinogen  (cytosol)
   Genes: WP_015933860.1

58. Hydroxymethylbilane synthase, EC 4.3.1.8
   H2O + 4 Porphobilinogen -> Hydroxymethylbilane + 4 Ammonium  (cytosol)
   Genes: WP_043748316.1

59. Uroporphyrinogen-III synthase, EC 4.2.1.75
   Hydroxymethylbilane -> H2O + Uroporphyrinogen III  (cytosol)

60. Uroporphyrinogen methyltransferase, EC 2.1.1.107
   2 S-Adenosyl-L-methionine + Uroporphyrinogen III -> 2 S-Adenosyl-L-homocysteine + Dihydrosirohydrochlorin + H+  (cytosol)
   Genes: WP_012634315.1 or WP_050783511.1

61. Sirohydrochlorin dehydrogenase (NAD), EC 1.3.1.76
   Dihydrosirohydrochlorin + NAD+ -> H+ + NADH + Sirohydrochlorin  (cytosol)
   Genes: WP_012634315.1 or WP_050783511.1

62. Sirohydrochlorin ferrochelatase, EC 4.99.1.4
   Fe2+ + Sirohydrochlorin -> 3 H+ + Siroheme  (cytosol)
   Genes: WP_012634315.1 or WP_050783511.1

63. SHCHD3
   Dihydrosirohydrochlorin + NAD+ -> H+ + NADH + Sirohydrochlorin 2  (cytosol)
   Genes: WP_012634315.1

64. Uroporphyrinogen decarboxylase (uroporphyrinogen III), EC 4.1.1.37
   4 H+ + Uroporphyrinogen III -> 4 CO2 + Coproporphyrinogen III  (cytosol)
   Genes: WP_015927968.1

65. Coproporphyrinogen oxidase (O2 required), EC 1.3.3.3
   Coproporphyrinogen III + 2 H+ + O2 -> 2 CO2 + 2 H2O + Protoporphyrinogen IX  (cytosol)
   Genes: WP_015932938.1

66. Protoporphyrinogen oxidase (aerobic), EC 1.3.3.4
   1.5 O2 + Protoporphyrinogen IX -> 3 H2O + Protoporphyrin  (cytosol)
   Genes: WP_012634399.1 or WP_015927967.1

67. Ferrochelatase, EC 4.99.1.1
   Fe2+ + Protoporphyrin -> 2 H+ + Protoheme  (cytosol)
   Genes: WP_015931150.1

68. Oxygen Independent coproporphyrinogen-III oxidase, EC 1.3.99.22
   2 S-Adenosyl-L-methionine + Coproporphyrinogen III -> 2 CO2 + 2 5'-Deoxyadenosine + 2 L-Methionine + Protoporphyrinogen IX  (cytosol)
   Genes: WP_012634317.1 or WP_043748456.1

69. 5'-deoxyadenosine nuclosidase
   5'-Deoxyadenosine + H2O -> 5'-deoxyribose + Adenine  (cytosol)

70. O-Phospho-4-hydroxy-L-threonine:2-oxoglutarate aminotransferase, EC 2.6.1.52
   L-Glutamate + 2-Oxo-3-hydroxy-4-phosphobutanoate <-> 2-Oxoglutarate + O-Phospho-4-hydroxy-L-threonine  (cytosol)

71. 4-Hydroxy-L-threonine synthase, EC 4.2.3.1
   H2O + O-Phospho-4-hydroxy-L-threonine -> 4-Hydroxy-L-threonine + Phosphate  (cytosol)
   Genes: WP_015927025.1

72. S-adenosylmethione:2-demthylmenaquinole methyltransferase (menaquinone 8), EC 2.1.1.163
   2-Demethylmenaquinol 8 + S-Adenosyl-L-methionine -> S-Adenosyl-L-homocysteine + H+ + Menaquinol 8  (cytosol)
   Genes: WP_015931301.1 or WP_015932124.1 or WP_050783458.1

73. 4-amino-2-methyl-5-phosphomethylpyrimidine synthetase
   5-amino-1-(5-phospho-D-ribosyl)imidazole + H2O -> 4-Amino-2-methyl-5-phosphomethylpyrimidine + 2 Formate + 4 H+  (cytosol)
   Genes: WP_015931036.1

74. Phosphomethylpyrimidine kinase, EC 2.7.4.7
   4-Amino-2-methyl-5-phosphomethylpyrimidine + ATP -> 2-Methyl-4-amino-5-hydroxymethylpyrimidine diphosphate + ADP  (cytosol)
   Genes: WP_015931454.1 or WP_043749290.1

75. 2-Methyl-4-amino-5-hydroxymethylpyrimidine diphosphatase
   2-Methyl-4-amino-5-hydroxymethylpyrimidine diphosphate + H2O -> 4-Amino-2-methyl-5-phosphomethylpyrimidine + H+ + Phosphate  (cytosol)
   Genes: WP_015933436.1

76. 4-amino-2-methyl-5-phosphomethylpyrimidine synthetase
   5-amino-1-(5-phospho-D-ribosyl)imidazole + H2O + NAD+ -> 4-Amino-2-methyl-5-phosphomethylpyrimidine + 2 Formate + 3 H+ + NADH  (cytosol)
   Genes: WP_015931036.1

77. Aspartate 1-decarboxylase, EC 4.1.1.15
   L-Aspartate + H+ -> Beta-Alanine + CO2  (cytosol)
   Genes: WP_015927935.1 or WP_015932083.1

78. Pantothenate synthase, EC 6.3.2.1
   Beta-Alanine + ATP + (R)-Pantoate -> AMP + H+ + (R)-Pantothenate + Diphosphate  (cytosol)
   Genes: WP_015927720.1

79. Pantothenate kinase, EC 2.7.1.33
   ATP + (R)-Pantothenate -> D-4'-Phosphopantothenate + ADP + H+  (cytosol)
   Genes: WP_043752965.1

80. Phosphopantothenate-cysteine ligase, EC 6.3.2.5
   D-4'-Phosphopantothenate + CTP + L-Cysteine -> N-((R)-4-Phosphopantothenoyl)-L-cysteine + CMP + H+ + Diphosphate  (cytosol)
   Genes: WP_015933362.1

81. Phosphopantothenoylcysteine decarboxylase, EC 4.1.1.36
   N-((R)-4-Phosphopantothenoyl)-L-cysteine + H+ -> CO2 + Pantetheine 4'-phosphate  (cytosol)
   Genes: WP_015933362.1

82. Pantetheine-phosphate adenylyltransferase, EC 2.7.7.3
   ATP + H+ + Pantetheine 4'-phosphate -> Dephospho-CoA + Diphosphate  (cytosol)
   Genes: WP_015931657.1

83. Dephospho-CoA kinase, EC 2.7.1.24
   ATP + Dephospho-CoA -> ADP + CoA + H+  (cytosol)
   Genes: WP_015927973.1

84. L-aspartate oxidase
   L-Aspartate + Ubiquinone-8 -> H+ + Iminoaspartate + Ubiquinol-8  (cytosol)
   Genes: WP_015929360.1

85. L-aspartate oxidase, EC 1.5.99
   L-Aspartate + Fumarate -> H+ + Iminoaspartate + Succinate  (cytosol)
   Genes: WP_015926928.1 or WP_015929360.1

86. L-aspartate oxidase, EC 1.4.3.16
   L-Aspartate + O2 -> H+ + Hydrogen peroxide + Iminoaspartate  (cytosol)
   Genes: WP_015929360.1

87. Biotin synthase (ala-L producing)
   L-Cysteine + Dethiobiotin -> L-Alanine + Biotin + 2 H+  (cytosol)
   Genes: WP_015932487.1

88. Biotin synthase, EC 2.8.1.6
   Dethiobiotin + 2 Sulfur <-> Biotin + Hydrogen sulfide  (cytosol)

89. Biotin synthase, EC 2.8.1.6
   S-Adenosyl-L-methionine + Dethiobiotin + Sulfur -> Biotin + 5'-Deoxyadenosine + H+ + L-Methionine  (cytosol)
   Genes: WP_015932487.1

90. Cyclic pyranopterin monophosphate synthase, EC 4.1.99.18
   GTP + H2O -> Cyclic pyranopterin monophosphate + Diphosphate  (cytosol)

91. 3,4-Dihydroxy-2-butanone-4-phosphate synthase, EC 4.1.99.12
   D-Ribulose 5-phosphate -> 3,4-dihydroxy-2-butanone 4-phosphate + Formate + H+  (cytosol)
   Genes: WP_015927007.1 or WP_043750740.1

92. Riboflavin synthase, EC 2.5.1.78
   4-(1-D-Ribitylamino)-5-aminouracil + 3,4-dihydroxy-2-butanone 4-phosphate -> 6,7-Dimethyl-8-(1-D-ribityl)lumazine + 2 H2O + Phosphate  (cytosol)
   Genes: WP_015933829.1 or (WP_015931749.1 and WP_015933829.1)

93. Riboflavin synthase, EC 2.5.1.9
   2 6,7-Dimethyl-8-(1-D-ribityl)lumazine -> 4-(1-D-Ribitylamino)-5-aminouracil + Riboflavin  (cytosol)
   Genes: WP_015931749.1 or WP_015933829.1 or (WP_015931749.1 and WP_015933829.1)

94. Riboflavin kinase, EC 2.7.1.26
   ATP + Riboflavin -> ADP + FMN + H+  (cytosol)
   Genes: WP_015927142.1 or WP_015932557.1

95. FMN adenylyltransferase, EC 2.7.7.2
   ATP + FMN + H+ -> FAD + Diphosphate  (cytosol)
   Genes: WP_015927142.1

96. FMN reductase, EC 1.5.1.42
   FMN + H+ + NADH -> Reduced FMN + NAD+  (cytosol)
   Genes: WP_015927847.1 or WP_015929040.1 or WP_015931265.1 or WP_015931488.1 or WP_015931968.1

97. FMN reductase, EC 1.5.1.39
   FMN + H+ + NADPH -> Reduced FMN + NADP+  (cytosol)
   Genes: WP_015927847.1 or WP_015929040.1 or WP_015931488.1 or WP_015931968.1

98. 1,4-dihydroxy-2-napthoyl-CoA synthase
   H+ + O-Succinylbenzoyl-CoA -> 1,4-dihydroxy-2-napthoyl-CoA + H2O  (cytosol)

99. 1,4-dihydroxy-2-napthoyl-CoA thioesterase
   1,4-dihydroxy-2-napthoyl-CoA + H2O -> CoA + 1,4-Dihydroxy-2-naphthoate + H+  (cytosol)
   Genes: WP_015927466.1

100. Erythrose 4-phosphate dehydrogenase, EC 1.2.1.72
   D-Erythrose 4-phosphate + H2O + NAD+ <-> 4-Phospho-D-erythronate + 2 H+ + NADH  (cytosol)
   Genes: WP_015933586.1

101. Erythronate 4-phosphate (4per) dehydrogenase, EC 1.1.1.290
   4-Phospho-D-erythronate + NAD+ <-> H+ + NADH + 2-Oxo-3-hydroxy-4-phosphobutanoate  (cytosol)
   Genes: WP_015933125.1

102. GDP diphosphokinase, EC 2.7.6.5
   ATP + GDP -> AMP + H+ + Guanosine 3',5'-bis(diphosphate)  (cytosol)
   Genes: WP_012634323.1 or WP_015927517.1

103. Guanosine-3',5'-bis(diphosphate) 3'-diphosphatase, EC 3.1.7.2
   H2O + Guanosine 3',5'-bis(diphosphate) -> GDP + Diphosphate  (cytosol)
   Genes: WP_015927517.1

104. Glutathione hydralase (periplasmic), EC 3.4.19, 3.4.19.13
   Reduced glutathione + H2O -> Cys-Gly + L-Glutamate  (periplasm)
   Genes: WP_015930991.1

105. GTP cyclohydrolase I, EC 3.5.4.16
   GTP + H2O -> 2-Amino-4-hydroxy-6-(erythro-1,2,3-trihydroxypropyl)dihydropteridine triphosphate + Formate + H+  (cytosol)
   Genes: WP_012631129.1 or WP_015932650.1 or WP_015932852.1 or WP_015933476.1

106. Dihydroneopterin triphosphate pyrophosphatase, EC 3.6.1.67
   2-Amino-4-hydroxy-6-(erythro-1,2,3-trihydroxypropyl)dihydropteridine triphosphate + H2O -> Dihydroneopterin monophosphate + H+ + Diphosphate  (cytosol)
   Genes: WP_012634295.1 or WP_015931234.1 or WP_015931483.1 or WP_015933672.1 or WP_015933758.1

107. Dihydroneopterin monophosphate dephosphorylase, EC 3.6.1.-
   Dihydroneopterin monophosphate + H2O -> Dihydroneopterin + Phosphate  (cytosol)
   Genes: WP_012634295.1 or WP_015927770.1 or WP_015931234.1 or WP_015933758.1

108. Dihydroneopterin aldolase reversible, EC 4.1.2.25
   Dihydroneopterin <-> 6-hydroxymethyl dihydropterin + Glycolaldehyde  (cytosol)

109. 6-hydroxymethyl-dihydropterin pyrophosphokinase, EC 2.7.6.3
   6-hydroxymethyl dihydropterin + ATP -> 6-hydroxymethyl-dihydropterin pyrophosphate + AMP + H+  (cytosol)
   Genes: WP_015932402.1

110. GTP cyclohydrolase II (25drapp), EC 3.5.4.25
   GTP + 3 H2O -> 2,5-Diamino-6-(ribosylamino)-4-(3H)-pyrimidinone 5'-phosphate + Formate + 2 H+ + Diphosphate  (cytosol)
   Genes: WP_015927007.1 or WP_043750740.1

111. Diaminohydroxyphosphoribosylaminopryrimidine deaminase (25drapp), EC 3.5.4.26
   2,5-Diamino-6-(ribosylamino)-4-(3H)-pyrimidinone 5'-phosphate + H+ + H2O -> 5-Amino-6-(5'-phosphoribosylamino)uracil + Ammonium  (cytosol)
   Genes: WP_083786691.1

112. 5-amino-6-(5-phosphoribosylamino)uracil reductase, EC 1.1.1.193
   5-Amino-6-(5'-phosphoribosylamino)uracil + H+ + NADPH -> 5-Amino-6-(5'-phosphoribitylamino)uracil + NADP+  (cytosol)
   Genes: WP_083786691.1

113. Pyrimidine phosphatase, EC 3.1.3.-
   5-Amino-6-(5'-phosphoribitylamino)uracil + H2O -> 4-(1-D-Ribitylamino)-5-aminouracil + Phosphate  (cytosol)

114. GTP diphosphokinase, EC 2.7.6.5
   ATP + GTP -> AMP + Guanosine 3'-diphosphate 5'-triphosphate + H+  (cytosol)
   Genes: WP_012634323.1 or WP_015927517.1

115. Guanosine 3'-diphosphate 5'-triphosphate 3'-diphosphatase, EC 3.1.7.2
   Guanosine 3'-diphosphate 5'-triphosphate + H2O -> GTP + Diphosphate  (cytosol)
   Genes: WP_015927517.1

116. Hydroxymethylpyrimidine kinase (ATP), EC 2.7.1.49
   4-Amino-5-hydroxymethyl-2-methylpyrimidine + ATP -> 4-Amino-2-methyl-5-phosphomethylpyrimidine + ADP + H+  (cytosol)
   Genes: WP_015927764.1 or WP_015931454.1 or WP_043749290.1

117. Isochorismate synthase, EC 5.4.4.2
   Chorismate <-> Isochorismate  (cytosol)

118. Isochorismatase, EC 3.3.2.1
   H2O + Isochorismate -> 2,3-Dihydro-2,3-dihydroxybenzoate + Pyruvate  (cytosol)

119. 2,3-dihydro-2,3-dihydroxybenzoate dehydrogenase, EC 1.3.1.28
   2,3-Dihydro-2,3-dihydroxybenzoate + NAD+ <-> 2,3-Dihydroxybenzoate + H+ + NADH  (cytosol)
   Genes: WP_015928887.1 or WP_015929999.1

120. 2,3-dihydroxybenzoate adenylate synthase, EC 2.7.7.58
   2,3-Dihydroxybenzoate + ATP + H+ -> (2,3-Dihydroxybenzoyl)adenylate + Diphosphate  (cytosol)

121. Enterochelin synthase
   3 (2,3-Dihydroxybenzoyl)adenylate + 3 L-seryl-AMP -> 6 AMP + Enterochelin + 6 H+  (cytosol)

122. Lipoyl(octanoyl) transferase
   H+ + Octanoyl-ACP (n-C8:0ACP) -> Acyl carrier protein + Octanoate (protein bound)  (cytosol)
   Genes: WP_015932681.1

123. Lipoate synthase
   [4Fe-4S] iron-sulfur cluster + 2 S-Adenosyl-L-methionine + H+ + NAD+ + Octanoate (protein bound) -> [2Fe-2S] iron-sulfur cluster + 2 5'-Deoxyadenosine + 2 Fe2+ + Lipoate (protein bound) + 2 L-Methionine + NADH  (cytosol)
   Genes: WP_015932875.1

124. Biotin synthase
   [2Fe-2S] iron-sulfur cluster + S-Adenosyl-L-methionine + Dethiobiotin -> [2Fe-1S] desulfurated iron-sulfur cluster + Biotin + 5'-Deoxyadenosine + H+ + L-Methionine  (cytosol)
   Genes: WP_015932487.1

125. SUF [2Fe-2S] regeneration
   [2Fe-1S] desulfurated iron-sulfur cluster + ATP + H2O + SufBCD scaffold complex + SufSE with bound sulfur -> ADP + 5 H+ + Phosphate + SufBCD with bound [2Fe-2S] cluster + SufSE sulfur acceptor complex  (cytosol)
   Genes: WP_015930705.1 and WP_015932271.1 and WP_015932272.1 and WP_015932273.1 and WP_015932274.1

126. SUF [2Fe-2S] Synthesis II
   ATP + FADH2 + 2 Fe2+ + H2O + SufBCD with bound [2Fe-2S] cluster + 2 SufSE with bound sulfur -> ADP + FAD + 7 H+ + Phosphate + SufBCD with two bound [2Fe-2S] clusters + 2 SufSE sulfur acceptor complex  (cytosol)

127. SUF [4Fe-4S] Reduction
   FADH2 + 2 H+ + SufBCD with two bound [2Fe-2S] clusters -> FAD + SufBCD with bound [4Fe-4S] cluster  (cytosol)
   Genes: WP_015932272.1 and WP_015932273.1 and WP_015932274.1

128. SUF [4Fe-4S] Transfer
   4 H+ + SufBCD with bound [4Fe-4S] cluster -> [4Fe-4S] iron-sulfur cluster + SufBCD scaffold complex  (cytosol)
   Genes: WP_015928839.1 and WP_015932272.1 and WP_015932273.1 and WP_015932274.1

129. SUF Cysteine desulfuration
   L-Cysteine + SufSE sulfur acceptor complex -> L-Alanine + SufSE with bound sulfur  (cytosol)
   Genes: WP_015930705.1 and WP_015932271.1

130. SUF [2Fe-2S] Transfer
   4 H+ + SufBCD with bound [2Fe-2S] cluster -> [2Fe-2S] iron-sulfur cluster + SufBCD scaffold complex  (cytosol)
   Genes: WP_015928839.1 and WP_015932272.1 and WP_015932273.1 and WP_015932274.1

131. 3-methyl-2-oxobutanoate hydroxymethyltransferase, EC 2.1.2.11
   3-Methyl-2-oxobutanoate + H2O + 5,10-Methylenetetrahydrofolate -> 2-Dehydropantoate + 5,6,7,8-Tetrahydrofolate  (cytosol)
   Genes: WP_012631254.1 or WP_015931022.1

132. 2-dehydropantoate 2-reductase, EC 1.1.1.169
   2-Dehydropantoate + H+ + NADPH -> NADP+ + (R)-Pantoate  (cytosol)
   Genes: WP_012634340.1 or WP_015928138.1

133. NAD diphosphatase, EC 3.6.1.9
   H2O + NAD+ -> AMP + 2 H+ + NMN  (cytosol)
   Genes: WP_015927243.1 or WP_015927752.1

134. NAD kinase, EC 2.7.1.23
   ATP + NAD+ -> ADP + H+ + NADP+  (cytosol)
   Genes: WP_015932501.1

135. Nmn hydrolysis, EC 3.1.3.5
   H2O + NMN -> Phosphate + N Ribosylnicotinamide C11H15N2O5  (extracellular space)
   Genes: WP_015933073.1

136. Nicotinamidase, EC 3.5.1.19
   H2O + Nicotinamide -> Nicotinate + Ammonium  (cytosol)
   Genes: WP_015929431.1 or WP_043752007.1

137. Nicotinic acid mononucleotide pyrophosphorylase, EC 6.3.4.21
   ATP + H2O + Nicotinate + 5-Phospho-alpha-D-ribose 1-diphosphate -> ADP + Nicotinate D-ribonucleotide + Phosphate + Diphosphate  (cytosol)
   Genes: WP_015928407.1

138. Ribosylnicotinamide kinase, EC 2.7.1.22
   ATP + N Ribosylnicotinamide C11H15N2O5 -> ADP + H+ + NMN  (cytosol)
   Genes: WP_012631196.1

139. (L-seryl)adenylate synthase
   ATP + H+ + L-Serine <-> Diphosphate + L-seryl-AMP  (cytosol)
   Genes: WP_015932277.1

140. Tyrosine lyase, EC 4.1.99.19
   S-Adenosyl-L-methionine + NADPH + L-Tyrosine -> P-Cresol + 5'-Deoxyadenosine + Dehydroglycine + H+ + L-Methionine + NADP+  (cytosol)
   Genes: WP_015933807.1

Subsystem: Cofactor and Prosthetic Group Biosynthesis